Pathway: Valine, leucine and isoleucine biosynthesis - Croceibacter atlanticus
KEGG pathway cat00290
Organism: Croceibacter atlanticus (Prokaryotes > Bacteria > Bacteroidota > Croceibacter)
The steps and any description are KEGG's general ones. This genome's genes are matched to them by orthology.
Class: Metabolism > Amino acid metabolism

[Reactions]
- 3-Methyl-2-oxobutanoic acid => L-Valine. L-Valine + 2-Oxoglutarate <=> 3-Methyl-2-oxobutanoic acid + L-Glutamate (R01214, EC 2.6.1.42). Catalysed by branched-chain amino acid aminotransferase: CA2559_05235, CA2559_07060, CA2559_09633.
- (S)-3-Methyl-2-oxopentanoic acid => L-Isoleucine. L-Isoleucine + 2-Oxoglutarate <=> (S)-3-Methyl-2-oxopentanoic acid + L-Glutamate (R02199, EC 2.6.1.42). Catalysed by branched-chain amino acid aminotransferase: CA2559_05235, CA2559_07060, CA2559_09633.
- 3-Methyl-2-oxobutanoic acid => L-Valine. L-Valine + H2O + NAD+ <=> 3-Methyl-2-oxobutanoic acid + Ammonia + NADH + H+ (R01434, EC 1.4.1.9). Catalysed by leucine dehydrogenase: CA2559_12928.
- (S)-3-Methyl-2-oxopentanoic acid => L-Isoleucine. L-Isoleucine + NAD+ + H2O <=> (S)-3-Methyl-2-oxopentanoic acid + Ammonia + NADH + H+ (R02196, EC 1.4.1.9). Catalysed by leucine dehydrogenase: CA2559_12928.
- L-Leucine <=> 4-Methyl-2-oxopentanoate. L-Leucine + H2O + NAD+ <=> 4-Methyl-2-oxopentanoate + Ammonia + NADH + H+ (R01088, EC 1.4.1.9). Catalysed by leucine dehydrogenase: CA2559_12928.
- L-Leucine <=> 4-Methyl-2-oxopentanoate. L-Leucine + 2-Oxoglutarate <=> 4-Methyl-2-oxopentanoate + L-Glutamate (R01090, EC 2.6.1.42). Catalysed by branched-chain amino acid aminotransferase: CA2559_05235, CA2559_07060, CA2559_09633.
